# Fatty acid biosynthesis - Aquarana catesbeiana (American bullfrog)
KEGG pathway acat00061
Organism: Aquarana catesbeiana (American bullfrog) (Eukaryotes > Animals > Amphibians > Anura)
The steps and any description are KEGG's general ones. This genome's genes are matched to them by orthology.
Class: Metabolism > Lipid metabolism

## Fatty acid biosynthesis, elongation (module M00083, complete in this genome)
1. Acetyl-[acyl-carrier protein] + Malonyl-[acyl-carrier protein] => Acetoacetyl-[acp]. Acetyl-[acyl-carrier protein] + Malonyl-[acyl-carrier protein] <=> Acetoacetyl-[acp] + CO2 + Acyl-carrier protein (R04355, EC 2.3.1.179, 2.3.1.85). Catalysed by fatty acid synthase, animal type: FASN (141113531); 3-oxoacyl-[acyl-carrier-protein] synthase II: OXSM (141144501).
2. Acetoacetyl-[acp] <=> (3R)-3-Hydroxybutanoyl-[acyl-carrier protein]. (3R)-3-Hydroxybutanoyl-[acyl-carrier protein] + NADP+ <=> Acetoacetyl-[acp] + NADPH + H+ (R04533, EC 2.3.1.85, 1.1.1.-). Catalysed by fatty acid synthase, animal type: FASN; carbonyl reductase 4 / 3-oxoacyl-[acyl-carrier protein] reductase beta subunit: CBR4 (141113217).
3. (3R)-3-Hydroxybutanoyl-[acyl-carrier protein] <=> But-2-enoyl-[acyl-carrier protein]. (3R)-3-Hydroxybutanoyl-[acyl-carrier protein] <=> But-2-enoyl-[acyl-carrier protein] + H2O (R04428, EC 2.3.1.85, 4.2.1.-). Catalysed by fatty acid synthase, animal type: FASN; 3-hydroxyacyl-thioester dehydratase, animal type: RPP14 (141103056).
4. But-2-enoyl-[acyl-carrier protein] <=> Butyryl-[acp]. Butyryl-[acp] + NADP+ <=> But-2-enoyl-[acyl-carrier protein] + NADPH + H+ (R04430, EC 2.3.1.85, 1.3.1.-). Catalysed by fatty acid synthase, animal type: FASN; mitochondrial enoyl-[acyl-carrier protein] reductase / trans-2-enoyl-CoA reductase: MECR (141128329), 141140271.
5. Butyryl-[acp] + Malonyl-[acyl-carrier protein] => 3-Oxohexanoyl-[acp]. Butyryl-[acp] + Malonyl-[acyl-carrier protein] <=> 3-Oxohexanoyl-[acp] + CO2 + Acyl-carrier protein (R04952, EC 2.3.1.179, 2.3.1.85). Catalysed by fatty acid synthase, animal type: FASN; 3-oxoacyl-[acyl-carrier-protein] synthase II: OXSM.
6. 3-Oxohexanoyl-[acp] <=> (3R)-3-Hydroxyhexanoyl-[acyl-carrier protein]. (3R)-3-Hydroxyhexanoyl-[acyl-carrier protein] + NADP+ <=> 3-Oxohexanoyl-[acp] + NADPH + H+ (R04953, EC 2.3.1.85, 1.1.1.-). Catalysed by fatty acid synthase, animal type: FASN; carbonyl reductase 4 / 3-oxoacyl-[acyl-carrier protein] reductase beta subunit: CBR4.
7. (3R)-3-Hydroxyhexanoyl-[acyl-carrier protein] <=> trans-Hex-2-enoyl-[acp]. (3R)-3-Hydroxyhexanoyl-[acyl-carrier protein] <=> trans-Hex-2-enoyl-[acp] + H2O (R04954, EC 2.3.1.85, 4.2.1.-). Catalysed by fatty acid synthase, animal type: FASN; 3-hydroxyacyl-thioester dehydratase, animal type: RPP14.
8. trans-Hex-2-enoyl-[acp] <=> Hexanoyl-[acp]. Hexanoyl-[acp] + NADP+ <=> trans-Hex-2-enoyl-[acp] + NADPH + H+ (R04956, EC 2.3.1.85, 1.3.1.-). Catalysed by fatty acid synthase, animal type: FASN; mitochondrial enoyl-[acyl-carrier protein] reductase / trans-2-enoyl-CoA reductase: MECR, 141140271.
9. Hexanoyl-[acp] + Malonyl-[acyl-carrier protein] => 3-Oxooctanoyl-[acp]. Hexanoyl-[acp] + Malonyl-[acyl-carrier protein] <=> 3-Oxooctanoyl-[acp] + CO2 + Acyl-carrier protein (R04957, EC 2.3.1.179, 2.3.1.85). Catalysed by fatty acid synthase, animal type: FASN; 3-oxoacyl-[acyl-carrier-protein] synthase II: OXSM.
10. 3-Oxooctanoyl-[acp] <=> (3R)-3-Hydroxyoctanoyl-[acyl-carrier protein]. (3R)-3-Hydroxyoctanoyl-[acyl-carrier protein] + NADP+ <=> 3-Oxooctanoyl-[acp] + NADPH + H+ (R04536, EC 2.3.1.85, 1.1.1.-). Catalysed by fatty acid synthase, animal type: FASN; carbonyl reductase 4 / 3-oxoacyl-[acyl-carrier protein] reductase beta subunit: CBR4.
11. (3R)-3-Hydroxyoctanoyl-[acyl-carrier protein] <=> trans-Oct-2-enoyl-[acp]. (3R)-3-Hydroxyoctanoyl-[acyl-carrier protein] <=> trans-Oct-2-enoyl-[acp] + H2O (R04537, EC 2.3.1.85, 4.2.1.-). Catalysed by fatty acid synthase, animal type: FASN; 3-hydroxyacyl-thioester dehydratase, animal type: RPP14.
12. trans-Oct-2-enoyl-[acp] <=> Octanoyl-[acp]. Octanoyl-[acp] + NADP+ <=> trans-Oct-2-enoyl-[acp] + NADPH + H+ (R04959, EC 2.3.1.85, 1.3.1.-). Catalysed by fatty acid synthase, animal type: FASN; mitochondrial enoyl-[acyl-carrier protein] reductase / trans-2-enoyl-CoA reductase: MECR, 141140271.
13. Octanoyl-[acp] + Malonyl-[acyl-carrier protein] => 3-Oxodecanoyl-[acp]. Octanoyl-[acp] + Malonyl-[acyl-carrier protein] <=> 3-Oxodecanoyl-[acp] + CO2 + Acyl-carrier protein (R04960, EC 2.3.1.179, 2.3.1.85). Catalysed by fatty acid synthase, animal type: FASN; 3-oxoacyl-[acyl-carrier-protein] synthase II: OXSM.
14. 3-Oxodecanoyl-[acp] <=> (3R)-3-Hydroxydecanoyl-[acyl-carrier protein]. (3R)-3-Hydroxydecanoyl-[acyl-carrier protein] + NADP+ <=> 3-Oxodecanoyl-[acp] + NADPH (R04534, EC 2.3.1.85, 1.1.1.-). Catalysed by fatty acid synthase, animal type: FASN; carbonyl reductase 4 / 3-oxoacyl-[acyl-carrier protein] reductase beta subunit: CBR4.
15. (3R)-3-Hydroxydecanoyl-[acyl-carrier protein] <=> trans-Dec-2-enoyl-[acp]. (3R)-3-Hydroxydecanoyl-[acyl-carrier protein] <=> trans-Dec-2-enoyl-[acp] + H2O (R04535, EC 2.3.1.85, 4.2.1.-). Catalysed by fatty acid synthase, animal type: FASN; 3-hydroxyacyl-thioester dehydratase, animal type: RPP14.
16. trans-Dec-2-enoyl-[acp] <=> Decanoyl-[acp]. Decanoyl-[acp] + NADP+ <=> trans-Dec-2-enoyl-[acp] + NADPH + H+ (R04962, EC 2.3.1.85, 1.3.1.-). Catalysed by fatty acid synthase, animal type: FASN; mitochondrial enoyl-[acyl-carrier protein] reductase / trans-2-enoyl-CoA reductase: MECR, 141140271.
17. Decanoyl-[acp] + Malonyl-[acyl-carrier protein] => 3-Oxododecanoyl-[acp]. Decanoyl-[acp] + Malonyl-[acyl-carrier protein] <=> 3-Oxododecanoyl-[acp] + CO2 + Acyl-carrier protein (R04963, EC 2.3.1.179, 2.3.1.85). Catalysed by fatty acid synthase, animal type: FASN; 3-oxoacyl-[acyl-carrier-protein] synthase II: OXSM.
18. 3-Oxododecanoyl-[acp] <=> (3R)-3-Hydroxydodecanoyl-[acyl-carrier protein]. (3R)-3-Hydroxydodecanoyl-[acyl-carrier protein] + NADP+ <=> 3-Oxododecanoyl-[acp] + NADPH + H+ (R04964, EC 2.3.1.85, 1.1.1.-). Catalysed by fatty acid synthase, animal type: FASN; carbonyl reductase 4 / 3-oxoacyl-[acyl-carrier protein] reductase beta subunit: CBR4.
19. (3R)-3-Hydroxydodecanoyl-[acyl-carrier protein] <=> trans-Dodec-2-enoyl-[acp]. (3R)-3-Hydroxydodecanoyl-[acyl-carrier protein] <=> trans-Dodec-2-enoyl-[acp] + H2O (R04965, EC 2.3.1.85, 4.2.1.-). Catalysed by fatty acid synthase, animal type: FASN; 3-hydroxyacyl-thioester dehydratase, animal type: RPP14.
20. trans-Dodec-2-enoyl-[acp] <=> Dodecanoyl-[acyl-carrier protein]. Dodecanoyl-[acyl-carrier protein] + NADP+ <=> trans-Dodec-2-enoyl-[acp] + NADPH + H+ (R04725, EC 2.3.1.85, 1.3.1.-). Catalysed by fatty acid synthase, animal type: FASN; mitochondrial enoyl-[acyl-carrier protein] reductase / trans-2-enoyl-CoA reductase: MECR, 141140271.
21. Dodecanoyl-[acyl-carrier protein] + Malonyl-[acyl-carrier protein] => 3-Oxotetradecanoyl-[acp]. Dodecanoyl-[acyl-carrier protein] + Malonyl-[acyl-carrier protein] <=> 3-Oxotetradecanoyl-[acp] + CO2 + Acyl-carrier protein (R04726, EC 2.3.1.179, 2.3.1.85). Catalysed by fatty acid synthase, animal type: FASN; 3-oxoacyl-[acyl-carrier-protein] synthase II: OXSM.
22. 3-Oxotetradecanoyl-[acp] <=> (3R)-3-Hydroxytetradecanoyl-[acyl-carrier protein]. (3R)-3-Hydroxytetradecanoyl-[acyl-carrier protein] + NADP+ <=> 3-Oxotetradecanoyl-[acp] + NADPH + H+ (R04566, EC 2.3.1.85, 1.1.1.-). Catalysed by fatty acid synthase, animal type: FASN; carbonyl reductase 4 / 3-oxoacyl-[acyl-carrier protein] reductase beta subunit: CBR4.
23. (3R)-3-Hydroxytetradecanoyl-[acyl-carrier protein] <=> trans-Tetradec-2-enoyl-[acp]. (3R)-3-Hydroxytetradecanoyl-[acyl-carrier protein] <=> trans-Tetradec-2-enoyl-[acp] + H2O (R04568, EC 2.3.1.85, 4.2.1.-). Catalysed by fatty acid synthase, animal type: FASN; 3-hydroxyacyl-thioester dehydratase, animal type: RPP14.
24. trans-Tetradec-2-enoyl-[acp] <=> Tetradecanoyl-[acp]. Tetradecanoyl-[acp] + NADP+ <=> trans-Tetradec-2-enoyl-[acp] + NADPH + H+ (R04967, EC 2.3.1.85, 1.3.1.-). Catalysed by fatty acid synthase, animal type: FASN; mitochondrial enoyl-[acyl-carrier protein] reductase / trans-2-enoyl-CoA reductase: MECR, 141140271.
25. Tetradecanoyl-[acp] + Malonyl-[acyl-carrier protein] => 3-Oxohexadecanoyl-[acp]. Tetradecanoyl-[acp] + Malonyl-[acyl-carrier protein] <=> 3-Oxohexadecanoyl-[acp] + CO2 + Acyl-carrier protein (R04968, EC 2.3.1.179, 2.3.1.85). Catalysed by fatty acid synthase, animal type: FASN; 3-oxoacyl-[acyl-carrier-protein] synthase II: OXSM.
26. 3-Oxohexadecanoyl-[acp] <=> (3R)-3-Hydroxypalmitoyl-[acyl-carrier protein]. (3R)-3-Hydroxypalmitoyl-[acyl-carrier protein] + NADP+ <=> 3-Oxohexadecanoyl-[acp] + NADPH + H+ (R04543, EC 2.3.1.85, 1.1.1.-). Catalysed by fatty acid synthase, animal type: FASN; carbonyl reductase 4 / 3-oxoacyl-[acyl-carrier protein] reductase beta subunit: CBR4.
27. (3R)-3-Hydroxypalmitoyl-[acyl-carrier protein] <=> trans-Hexadec-2-enoyl-[acp]. (3R)-3-Hydroxypalmitoyl-[acyl-carrier protein] <=> trans-Hexadec-2-enoyl-[acp] + H2O (R04544, EC 2.3.1.85, 4.2.1.-). Catalysed by fatty acid synthase, animal type: FASN; 3-hydroxyacyl-thioester dehydratase, animal type: RPP14.
28. trans-Hexadec-2-enoyl-[acp] <=> Hexadecanoyl-[acp]. Hexadecanoyl-[acp] + NADP+ <=> trans-Hexadec-2-enoyl-[acp] + NADPH + H+ (R04970, EC 2.3.1.85, 1.3.1.-). Catalysed by fatty acid synthase, animal type: FASN; mitochondrial enoyl-[acyl-carrier protein] reductase / trans-2-enoyl-CoA reductase: MECR, 141140271.

## Fatty acid biosynthesis, initiation (module M00082, complete in this genome)
1. Acetyl-CoA <=> Malonyl-CoA. ATP + Acetyl-CoA + HCO3- <=> ADP + Orthophosphate + Malonyl-CoA (R00742, EC 6.4.1.2). Catalysed by acetyl-CoA carboxylase / biotin carboxylase 2: ACACB (141144294); acetyl-CoA carboxylase / biotin carboxylase 1: ACACA (141128647).
2. Malonyl-CoA => Malonyl-[acyl-carrier protein]. Malonyl-CoA + Acyl-carrier protein <=> CoA + Malonyl-[acyl-carrier protein] (R01626, EC 2.3.1.39, 2.3.1.85). Catalysed by [acyl-carrier-protein] S-malonyltransferase: MCAT (141132943); fatty acid synthase, animal type: FASN.
3. From the substrate of step 1: Acetyl-CoA => Acetyl-[acyl-carrier protein]. Acetyl-CoA + Acyl-carrier protein <=> CoA + Acetyl-[acyl-carrier protein] (R01624, EC 2.3.1.85). Catalysed by fatty acid synthase, animal type: FASN.
4. Acetyl-[acyl-carrier protein] + Malonyl-[acyl-carrier protein] => Acetoacetyl-[acp]. Reaction R04355 (FASN, OXSM), as in step 1 of module M00083.

## Further reactions
  Hexadecanoic acid => Palmitoyl-CoA. ATP + Hexadecanoic acid + CoA <=> AMP + Palmitoyl-CoA + Diphosphate (R01280, EC 6.2.1.3). Catalysed by long-chain-fatty-acid---CoA ligase: ACSL5 (141105775), ACSL4 (141108115), ACSL1 (141113923), ACSL6 (141132378), ACSL3 (141139637); long-chain-fatty-acid---CoA ligase: ACSBG2 (141107956), ACSBG1 (141131641).
  Acyl-[acyl-carrier protein] + Malonyl-[acyl-carrier protein] => 3-Oxoacyl-[acyl-carrier protein]. Acyl-[acyl-carrier protein] + Malonyl-[acyl-carrier protein] <=> 3-Oxoacyl-[acyl-carrier protein] + CO2 + Acyl-carrier protein (R02768, EC 2.3.1.179). Catalysed by 3-oxoacyl-[acyl-carrier-protein] synthase II: OXSM.
  3-Oxoacyl-[acyl-carrier protein] <=> (3R)-3-Hydroxyacyl-[acyl-carrier protein]. (3R)-3-Hydroxyacyl-[acyl-carrier protein] + NADP+ <=> 3-Oxoacyl-[acyl-carrier protein] + NADPH + H+ (R02767, EC 1.1.1.-). Catalysed by carbonyl reductase 4 / 3-oxoacyl-[acyl-carrier protein] reductase beta subunit: CBR4.
  (3R)-3-Hydroxyacyl-[acyl-carrier protein] <=> trans-2,3-Dehydroacyl-[acyl-carrier protein]. (3R)-3-Hydroxyacyl-[acyl-carrier protein] <=> trans-2,3-Dehydroacyl-[acyl-carrier protein] + H2O (R10208, EC 4.2.1.-). Catalysed by 3-hydroxyacyl-thioester dehydratase, animal type: RPP14.
  trans-2,3-Dehydroacyl-[acyl-carrier protein] <=> Acyl-[acyl-carrier protein]. Acyl-[acyl-carrier protein] + NADP+ <=> trans-2,3-Dehydroacyl-[acyl-carrier protein] + NADPH + H+ (R01404, EC 1.3.1.-). Catalysed by fatty acid synthase, animal type: FASN; mitochondrial enoyl-[acyl-carrier protein] reductase / trans-2-enoyl-CoA reductase: MECR, 141140271.
  Hexadecanoyl-[acp] + Malonyl-[acyl-carrier protein] => 3-Oxostearoyl-[acp]. Hexadecanoyl-[acp] + Malonyl-[acyl-carrier protein] <=> 3-Oxostearoyl-[acp] + Acyl-carrier protein + CO2 (R07762, EC 2.3.1.179). Catalysed by 3-oxoacyl-[acyl-carrier-protein] synthase II: OXSM.
  Octanoyl-[acp] => Octanoic acid. Octanoyl-[acp] + H2O <=> Acyl-carrier protein + Octanoic acid (R08157, EC 3.1.2.21). Catalysed by medium-chain acyl-[acyl-carrier-protein] hydrolase: OLAH (141144227).
  Decanoyl-[acp] => Decanoic acid. Decanoyl-[acp] + H2O <=> Acyl-carrier protein + Decanoic acid (R08158, EC 3.1.2.21). Catalysed by medium-chain acyl-[acyl-carrier-protein] hydrolase: OLAH.
  Dodecanoyl-[acyl-carrier protein] => Dodecanoic acid. Dodecanoyl-[acyl-carrier protein] + H2O <=> Acyl-carrier protein + Dodecanoic acid (R04014, EC 3.1.2.21). Catalysed by medium-chain acyl-[acyl-carrier-protein] hydrolase: OLAH.
  Tetradecanoyl-[acp] => Tetradecanoic acid. Tetradecanoyl-[acp] + H2O <=> Acyl-carrier protein + Tetradecanoic acid (R08159, EC 3.1.2.14). Catalysed by fatty acid synthase, animal type: FASN.
  Hexadecanoyl-[acp] => Hexadecanoic acid. Hexadecanoyl-[acp] + H2O <=> Acyl-carrier protein + Hexadecanoic acid (R01706, EC 2.3.1.85). Catalysed by fatty acid synthase, animal type: FASN.
  Malonyl-CoA + Acetyl-CoA => Long-chain fatty acid. Acetyl-CoA + n Malonyl-CoA + 2n NADPH + 2n H+ <=> Long-chain fatty acid + n CO2 + 2n NADP+ + (n+1) CoA + n H2O (R05188, EC 2.3.1.85). Catalysed by fatty acid synthase, animal type: FASN.
  Long-chain fatty acid => Long-chain acyl-CoA. ATP + Long-chain fatty acid + CoA <=> AMP + Diphosphate + Long-chain acyl-CoA (R00390, EC 6.2.1.3). Catalysed by long-chain-fatty-acid---CoA ligase: ACSL5, ACSL4, ACSL1, ACSL6, ACSL3; long-chain-fatty-acid---CoA ligase: ACSBG2, ACSBG1.
  Malonate => Malonyl-CoA. ATP + Malonate + CoA <=> AMP + Diphosphate + Malonyl-CoA (R12300, EC 6.2.1.76, 6.2.1.-). Catalysed by malonyl-CoA/methylmalonyl-CoA synthetase: ACSF3 (141112847).
  Long-chain acyl-[acyl-carrier protein] => Long-chain fatty acid. Long-chain acyl-[acyl-carrier protein] + H2O <=> Acyl-carrier protein + Long-chain fatty acid (R12329, EC 3.1.2.21). Catalysed by medium-chain acyl-[acyl-carrier-protein] hydrolase: OLAH.

## Other genes on the map
  HSD17B8 (141107458): 17beta-estradiol 17-dehydrogenase / 3alpha(17beta)-hydroxysteroid dehydrogenase (NAD+) / 3-oxoacyl-[acyl-carrier protein] reductase alpha subunit [K13370; EC 1.1.1.62, 1.1.1.239]

## Modules complete in this genome
  beta-Oxidation, acyl-CoA synthesis (M00086)
  Fatty acid biosynthesis, initiation (M00082)
  Fatty acid biosynthesis, elongation (M00083)
  Fatty acid biosynthesis in mitochondria, animals (M00873)
